Isoprenoid biosynthesis in Agrococcus sp. SGAir0287

Genome GCF_005484985.1 (Actinomycetota); 14 of 18 orthologous groups present.

- GlpA, Glycerol-3-phosphate dehydrogenase (COG0578; EC 1.1.5.3): C1N71_RS11705 (WP_137756570.1, 597 aa)
  a quinone + sn-glycerol 3-phosphate = dihydroxyacetone phosphate + a quinol
- DAK1, Dihydroxyacetone kinase (COG2376; EC 2.7.1.29;EC 2.7.1.121): C1N71_RS06565 (WP_137755667.1, 333 aa), C1N71_RS06570 (WP_137755668.1, 203 aa), C1N71_RS10440 (WP_137756341.1, 578 aa)
  dihydroxyacetone + ATP = dihydroxyacetone phosphate + ADP + H(+); dihydroxyacetone + phosphoenolpyruvate = dihydroxyacetone phosphate + pyruvate
- GldA, Glycerol dehydrogenase (COG0371; EC 1.1.1.6): C1N71_RS10940 (WP_137756431.1, 453 aa)
  glycerol + NAD(+) = dihydroxyacetone + NADH + H(+)
- PksG, 3-hydroxy-3-methylglutaryl CoA synthase (COG3425; EC 2.3.3.10): C1N71_RS05245 (WP_137755450.1, 378 aa)
  acetoacetyl-CoA + acetyl-CoA + H2O = (3S)-3-hydroxy-3-methylglutaryl-CoA + CoA + H(+)
- HMG1, Hydroxymethylglutaryl-CoA reductase (COG1257; EC 1.1.1.34): C1N71_RS01670 (WP_137754823.1, 419 aa), C1N71_RS05250 (WP_137755451.1, 349 aa)
  (R)-mevalonate + 2 NADP(+) + CoA = (3S)-3-hydroxy-3-methylglutaryl-CoA + 2 NADPH + 2 H(+)
- ERG12, Mevalonate kinase (COG1577; EC 2.7.1.36): C1N71_RS05260 (WP_137755453.1, 361 aa), C1N71_RS05270 (WP_175414110.1, 316 aa)
  (R)-mevalonate + ATP = (R)-5-phosphomevalonate + ADP + H(+)
- MVD1, Mevalonate pyrophosphate decarboxylase (COG3407; EC 4.1.1.33): C1N71_RS05265 (WP_137755454.1, 322 aa)
  (R)-5-diphosphomevalonate + ATP = isopentenyl diphosphate + ADP + CO2 + phosphate
- Idi, Isopentenyldiphosphate isomerase (COG1443; EC 5.3.3.2): C1N71_RS14175 (WP_137757005.1, 180 aa)
  isopentenyl diphosphate = dimethylallyl diphosphate
- LldD, Isopentenyl-diphosphate delta-isomerase (COG1304; EC 5.3.3.2): C1N71_RS05255 (WP_137755452.1, 356 aa), C1N71_RS13590 (WP_254678176.1, 395 aa)
  isopentenyl diphosphate = dimethylallyl diphosphate
- IspA, Geranylgeranyl pyrophosphate synthase (COG0142; EC 2.5.1.10): C1N71_RS02765 (WP_137755019.1, 335 aa), C1N71_RS08790 (WP_254677956.1, 372 aa)
  isopentenyl diphosphate + (2E)-geranyl diphosphate = (2E,6E)-farnesyl diphosphate + diphosphate
- IspD, 2-C-methyl-D-erythritol 4-phosphate cytidylyltransferase (COG1211; EC 2.7.7.60): C1N71_RS11140 (WP_137756467.1, 404 aa)
  2-C-methyl-D-erythritol 4-phosphate + CTP + H(+) = 4-CDP-2-C-methyl-D-erythritol + diphosphate
- IspE, 4-diphosphocytidyl-2-C-methyl-D-erythritol 2-phosphate synthase (COG1947; EC 2.7.1.148): C1N71_RS10630 (WP_137756376.1, 306 aa)
  4-CDP-2-C-methyl-D-erythritol + ATP = 4-CDP-2-C-methyl-D-erythritol 2-phosphate + ADP + H(+)
- IspF, 2-C-methyl-D-erythritol 2,4-cyclodiphosphate synthase (COG0245; EC 4.6.1.12): C1N71_RS11140 (WP_137756467.1, 404 aa)
  4-CDP-2-C-methyl-D-erythritol 2-phosphate = 2-C-methyl-D-erythritol 2,4-cyclic diphosphate + CMP
- IspG, 4-hydroxy-3-methylbut-2-enyl diphosphate synthase IspG/GcpE (COG0821; EC 1.17.7.1;EC 1.17.7.3): C1N71_RS09700 (WP_137756206.1, 381 aa)
  (2E)-4-hydroxy-3-methylbut-2-enyl diphosphate + 2 oxidized [2Fe-2S]-[ferredoxin] + H2O = 2-C-methyl-D-erythritol 2,4-cyclic diphosphate + 2 reduced [2Fe-2S]-[ferredoxin] + H(+); (2E)-4-hydroxy-3-methylbut-2-enyl diphosphate + oxidized [flavodoxin] + H2O + 2 H(+) = 2-C-methyl-D-erythritol 2,4-cyclic diphosphate + reduced [flavodoxin]
Not found in this genome: GpsA (COG0240), ERG8 (COG3890), Dxr (COG0743), IspH (COG0761)
